Organism: Motilimonas pumila. Proteins placed by automatic annotation (unreviewed entries).

Sub-pathway: (S)-tetrahydrodipicolinate from L-aspartate
Step 1 of 4: aspartate kinase (EC 2.7.2.4). Genes: D1Z90_02255 (A0A418YKS7)
  L-aspartate + ATP = 4-phospho-L-aspartate + ADP [RHEA:23776]
Step 1 of 4: aspartate kinase (EC 2.7.2.4); homoserine dehydrogenase (EC 1.1.1.3). Genes: D1Z90_04755 (A0A418YHV1)
  L-aspartate + ATP = 4-phospho-L-aspartate + ADP [RHEA:23776]
  L-homoserine + NAD(+) = L-aspartate 4-semialdehyde + NADH + H(+) [RHEA:15757]
  L-homoserine + NADP(+) = L-aspartate 4-semialdehyde + NADPH + H(+) [RHEA:15761]
Step 1 of 4: aspartate kinase (EC 2.7.2.4); homoserine dehydrogenase (EC 1.1.1.3). Genes: D1Z90_00990 (A0A418YKI2)
  L-aspartate + ATP = 4-phospho-L-aspartate + ADP [RHEA:23776]
  L-homoserine + NADP(+) = L-aspartate 4-semialdehyde + NADPH + H(+) [RHEA:15761]
  L-homoserine + NAD(+) = L-aspartate 4-semialdehyde + NADH + H(+) [RHEA:15757]
Step 2 of 4: aspartate-semialdehyde dehydrogenase (EC 1.2.1.11). Genes: asd (D1Z90_09865, A0A418YET3), asd (D1Z90_03485, A0A418YIS7)
  L-aspartate 4-semialdehyde + phosphate + NADP(+) = 4-phospho-L-aspartate + NADPH + H(+) [RHEA:24284]
Step 3 of 4: 4-hydroxy-tetrahydrodipicolinate synthase (EC 4.3.3.7). Genes: dapA (D1Z90_06940, A0A418YH07)
  L-aspartate 4-semialdehyde + pyruvate = (2S,4S)-4-hydroxy-2,3,4,5-tetrahydrodipicolinate + H2O + H(+) [RHEA:34171]
Step 4 of 4: 4-hydroxy-tetrahydrodipicolinate reductase (EC 1.17.1.8). Genes: dapB (D1Z90_04145, A0A418YJ75)
  (S)-2,3,4,5-tetrahydrodipicolinate + NAD(+) + H2O = (2S,4S)-4-hydroxy-2,3,4,5-tetrahydrodipicolinate + NADH + H(+) [RHEA:35323]
  (S)-2,3,4,5-tetrahydrodipicolinate + NADP(+) + H2O = (2S,4S)-4-hydroxy-2,3,4,5-tetrahydrodipicolinate + NADPH + H(+) [RHEA:35331]

Sub-pathway: LL-2,6-diaminopimelate from (S)-tetrahydrodipicolinate (succinylase route)
Step 1 of 3: 2,3,4,5-tetrahydropyridine-2,6-dicarboxylate N-succinyltransferase (EC 2.3.1.117). Genes: dapD (D1Z90_05500, A0A418YH47)
  (S)-2,3,4,5-tetrahydrodipicolinate + succinyl-CoA + H2O = (S)-2-succinylamino-6-oxoheptanedioate + CoA [RHEA:17325]
Step 3 of 3: succinyl-diaminopimelate desuccinylase (EC 3.5.1.18). Genes: dapE (D1Z90_06975, A0A418YGW4)
  N-succinyl-(2S,6S)-2,6-diaminopimelate + H2O = (2S,6S)-2,6-diaminopimelate + succinate [RHEA:22608]

Sub-pathway: DL-2,6-diaminopimelate from LL-2,6-diaminopimelate
Step 1 of 1: diaminopimelate epimerase (EC 5.1.1.7). Genes: dapF (D1Z90_15805, A0A418YBV8)
  (2S,6S)-2,6-diaminopimelate = meso-2,6-diaminopimelate [RHEA:15393]

Sub-pathway: L-lysine from DL-2,6-diaminopimelate
Step 1 of 1: diaminopimelate decarboxylase (EC 4.1.1.20). Genes: lysA (D1Z90_15800, A0A418YBU3)
  meso-2,6-diaminopimelate + H(+) = L-lysine + CO2 [RHEA:15101]

Pathway: L-lysine biosynthesis via DAP pathway (amino-acid biosynthesis) in Motilimonas pumila.
